Organism: Phyllobacterium trifolii. Proteins placed by automatic annotation (unreviewed entries).

Sub-pathway: heme O from protoheme
Step 1 of 1: heme o synthase (EC 2.5.1.141). Genes: ctaB (FHS21_001198, A0A839U2X6)
  heme b + (2E,6E)-farnesyl diphosphate + H2O = Fe(II)-heme o + diphosphate [RHEA:28070]

Pathway: heme O biosynthesis (porphyrin-containing compound metabolism) in Phyllobacterium trifolii.
